Organism: Candidatus Hamiltonella defensa 5AT (Acyrthosiphon pisum). Proteins placed by automatic annotation (unreviewed entries).

Sub-pathway: XMP from IMP
Step 1 of 1: IMP dehydrogenase (EC 1.1.1.205). Genes: guaB (HDEF_1925, C4K7H0)
  IMP + NAD(+) + H2O = XMP + NADH + H(+) [RHEA:11708]

Pathway: XMP biosynthesis via de novo pathway (purine metabolism) in Candidatus Hamiltonella defensa 5AT (Acyrthosiphon pisum).
